L-homoserine biosynthesis

Organism: Corchorus capsularis
Source: CcapsularisCyc enzyme list, placed on PMN pathways by enzyme name (computationally predicted pathway/genome database)

Identifier: HOMOSERSYN-PWY
Pathway class: Other Amino Acid Biosynthesis
Part of: superpathway of L-threonine biosynthesis; superpathway of L-isoleucine biosynthesis I; superpathway of L-lysine, L-threonine and L-methionine biosynthesis II
Linked pathways: L-homoserine -> L-methionine biosynthesis I -> L-threonine biosynthesis; L-homoserine -> L-threonine biosynthesis -> L-methionine biosynthesis I; L-aspartate -> L-aspartate biosynthesis
Evidence in the reference record: experimental

Summary (from the reference record of this pathway):
General Background: The amino-acid L-aspartate is central to the synthesis of several other amino-acids (see superpathway of lysine, threonine and methionine biosynthesis II), amongst those are L-threonine and L-methionine. Both of these compounds are synthesized from L-homoserine via O-phospho-L-homoserine. The pathway presented here shows the conversion of L-aspartate into O-phospho-L-homoserine. Although this pathway is composed of three catalytic steps, in bacteria and plant, the first (EC 2.7.2.4) and third (EC 1.1.1.3) of these steps are catalyzed by a multifunctional enzyme [PMID 16216875].

Reaction steps:
1. L-aspartate + ATP => L-aspartyl-4-phosphate + ADP (EC 2.7.2.4; ASPARTATEKIN-RXN)
   enzyme: aspartate kinase, encoded by CCACVL1_08202, CCACVL1_08006, CCACVL1_10119
2. L-aspartyl-4-phosphate + NADPH + H+ <=> L-aspartate 4-semialdehyde + phosphate + NADP+ (EC 1.2.1.11; ASPARTATE-SEMIALDEHYDE-DEHYDROGENASE-RXN)
   enzyme: aspartate-semialdehyde dehydrogenase, encoded by CCACVL1_07841
3. L-aspartate 4-semialdehyde + NAD(P)H + H+ => L-homoserine + NAD(P)+ (EC 1.1.1.3; HOMOSERDEHYDROG-RXN)
   enzyme: homoserine dehydrogenase, encoded by CCACVL1_08006, CCACVL1_20461

Genes (5): CCACVL1_08202, CCACVL1_08006, CCACVL1_10119, CCACVL1_07841, CCACVL1_20461
